Organism: Physcomitrium patens
Source: MapMan bin assignment (PLAZA 5.0)

Genes assigned to this bin (3):
- LOC112278796 (malate dehydrogenase [NADP] 1, chloroplastic)
- LOC112291394 (malate dehydrogenase [NADP] 1, chloroplastic)
- LOC112294853 (malate dehydrogenase [NADP] 1, chloroplastic)

MapMan bin: Photosynthesis > calvin cycle > NADPH-dependent malate dehydrogenase
Identifier: 1.2.12
Parent bin: Photosynthesis > calvin cycle
